Urate degradation in Agelaius phoeniceus

Class: Purine metabolism. Proteins placed by automatic annotation (unreviewed entries).

Sub-pathway: (S)-allantoin from urate
Step 1 of 3: factor independent urate hydroxylase (EC 1.7.3.3). Genes: Uox (AGEPHO_R11859, A0A7K7JLC7)
  urate + O2 + H2O = 5-hydroxyisourate + H2O2 [RHEA:21368]
